Organism: Usitatibacter palustris Swamp67, genome GCF_013003985.1 (Betaproteobacteria); 2 of 3 orthologous groups of one pathway present.

- SrkA, Homoserine kinase (COG2334; EC 2.7.1.39): DSM104440_RS00895 (WP_171159888.1, 316 aa), DSM104440_RS04080 (WP_171160795.1, 328 aa)
- ThrC, Threonine synthase (COG0498; EC 4.2.3.1): DSM104440_RS11170 (WP_171162618.1, 469 aa)
Not found in this genome: ThrB (COG0083)

Pathway or system: Threonine biosynthesis.
